Carnitine shuttle (mitochondrial) in Drosophila melanogaster
Subsystem of Fruitfly-GEM, a genome-scale metabolic model of Drosophila melanogaster, version 2.1.0. It holds 112 reactions and 23 genes.

reaction | equation | compartment | EC | gene rule | PMID
MAR00161: carnitine O-acetyltransferase (O-butanoylcarnitine) | CoA + O-butanoylcarnitine <-> butyryl-CoA + L-carnitine | mitochondria | 2.3.1.7 | CG5265 or CRAT or CPT2 | 12133002, 4475632, 5810070
MAR00160: solute carrier (L-carnitine) | L-carnitine [cytosol] + O-butanoylcarnitine [mitochondria] <-> L-carnitine [mitochondria] + O-butanoylcarnitine [cytosol] | several | - | colt | 14598172, 18406340, 6361812, 8132483, 1735445, 1988962, 2351134, 2355017, 7892212
MAR00162: solute carrier (L-carnitine) | L-carnitine [mitochondria] + L-octanoylcarnitine [cytosol] <-> L-carnitine [cytosol] + L-octanoylcarnitine [mitochondria] | several | - | colt | 14598172, 18406340, 6361812, 8132483, 1735445, 1988962, 2351134, 2355017, 7892212
MAR02596: solute carrier (L-carnitine) | L-carnitine [cytosol] + O-propanoylcarnitine [mitochondria] <-> L-carnitine [mitochondria] + O-propanoylcarnitine [cytosol] | several | - | colt | 14598172, 18406340, 6361812, 8132483, 1735445, 1988962, 2351134, 2355017, 7892212
MAR00163: Octanoyl-CoA:L-carnitine O-octanoyltransferase | CoA + L-octanoylcarnitine <-> L-carnitine + octanoyl-CoA | mitochondria | 2.3.1.137 | CROT | 1735445, 1988962, 2355017, 6361812, 7892212
MAR02592: solute carrier (L-carnitine) | L-carnitine [mitochondria] + O-acetylcarnitine [cytosol] -> L-carnitine [cytosol] + O-acetylcarnitine [mitochondria] | several | - | colt | 14598172, 18406340, 6361812, 8132483, 1735445, 1988962, 2351134, 2355017, 7892212
MAR02603: solute carrier (dodecanoylcarnitine) | dodecanoylcarnitine [mitochondria] + L-carnitine [cytosol] <-> dodecanoylcarnitine [cytosol] + L-carnitine [mitochondria] | several | - | colt or CG6126 | -
MAR02593: Acetyl-CoA:carnitine O-acetyltransferase | CoA + O-acetylcarnitine <-> acetyl-CoA + L-carnitine | mitochondria | 2.3.1.7 | CG5265 or CRAT or CPT2 | 14598172, 2351134, 6361812, 8132483
MAR02598: carnitine O-acetyltransferase (O-propanoylcarnitine) | CoA + O-propanoylcarnitine <-> L-carnitine + propanoyl-CoA | mitochondria | 2.3.1.7 | CG5265 or CRAT or CPT2 | 12133002, 4475632, 5810070
MAR02600: solute carrier (L-carnitine) | L-carnitine [mitochondria] + malonyl-carnitine [cytosol] -> L-carnitine [cytosol] + malonyl-carnitine [mitochondria] | several | - | Balat or CG42269 or CG4630 or CG7084 or CG7458 or CarT or SLC22A or colt or CG6126 | 14598172, 18406340, 6361812, 8132483, 1735445, 1988962, 2351134, 2355017, 7892212
MAR02606: solute carrier (L-carnitine) | L-carnitine [cytosol] + tridecanoylcarnitine [mitochondria] <-> L-carnitine [mitochondria] + tridecanoylcarnitine [cytosol] | several | - | colt or CG6126 | -
MAR02601: palmitoyl-CoA:L-carnitine O-palmitoyltransferase | CoA + malonyl-carnitine <-> L-carnitine + malonyl-CoA | mitochondria | 2.3.1.7 | CG5265 or CRAT or CPT2 | 1735445, 1988962, 2355017, 6361812, 7892212
MAR02604: carnitine O-acetyltransferase (dodecanoylcarnitine) | CoA + dodecanoylcarnitine <-> lauroyl-CoA + L-carnitine | mitochondria | 2.3.1.7 | CG5265 or CRAT or CPT2 | -
MAR02607: carnitine O-acetyltransferase (tridecanoylcarnitine) | CoA + tridecanoylcarnitine <-> L-carnitine + tridecanoyl-CoA | mitochondria | 2.3.1.7 | CG5265 or CRAT or CPT2 | -
MAR02609: solute carrier (L-carnitine) | L-carnitine [cytosol] + tetradecanoylcarnitine [mitochondria] <-> L-carnitine [mitochondria] + tetradecanoylcarnitine [cytosol] | several | - | Balat or CG42269 or CG4630 or CG7084 or CG7458 or CarT or SLC22A or colt or CG6126 | -
MAR02610: carnitine O-acetyltransferase (tetradecanoylcarnitine) | CoA + tetradecanoylcarnitine <-> L-carnitine + myristoyl-CoA | mitochondria | 2.3.1.7 | CG5265 or CRAT or CPT2 | -
MAR02612: solute carrier (L-carnitine) | L-carnitine [cytosol] + tetradecenoylcarnitine(5) [mitochondria] <-> L-carnitine [mitochondria] + tetradecenoylcarnitine(5) [cytosol] | several | - | Balat or CG42269 or CG4630 or CG7084 or CG7458 or CarT or SLC22A or colt or CG6126 | -
MAR02613: carnitine O-acetyltransferase ((9E)-tetradecenoyl-CoA) | (9E)-tetradecenoyl-CoA + L-carnitine <-> CoA + tetradecenoylcarnitine(5) | mitochondria | 2.3.1.7 | CG5265 or CRAT or CPT2 | -
MAR02616: solute carrier (L-carnitine) | L-carnitine [cytosol] + tetradecenoylcarnitine(7) [mitochondria] <-> L-carnitine [mitochondria] + tetradecenoylcarnitine(7) [cytosol] | several | - | Balat or CG42269 or CG4630 or CG7084 or CG7458 or CarT or SLC22A or colt or CG6126 | -
MAR02618: carnitine O-acetyltransferase ((7Z)-tetradecenoyl-CoA) | (7Z)-tetradecenoyl-CoA + L-carnitine <-> CoA + tetradecenoylcarnitine(7) | mitochondria | 2.3.1.7 | CG5265 or CRAT or CPT2 | -
MAR02621: solute carrier (L-carnitine) | L-carnitine [cytosol] + tetradecenoylcarnitine(9) [mitochondria] <-> L-carnitine [mitochondria] + tetradecenoylcarnitine(9) [cytosol] | several | - | Balat or CG42269 or CG4630 or CG7084 or CG7458 or CarT or SLC22A or colt or CG6126 | -
MAR02622: carnitine O-acetyltransferase (5-tetradecenoyl-CoA) | 5-tetradecenoyl-CoA + L-carnitine <-> CoA + tetradecenoylcarnitine(9) | mitochondria | 2.3.1.7 | CG5265 or CRAT or CPT2 | -
MAR02624: solute carrier (L-carnitine) | L-carnitine [cytosol] + pentadecanoylcarnitine [mitochondria] <-> L-carnitine [mitochondria] + pentadecanoylcarnitine [cytosol] | several | - | Balat or CG42269 or CG4630 or CG7084 or CG7458 or CarT or SLC22A or colt or CG6126 | -
MAR02625: carnitine O-acetyltransferase (pentadecanoylcarnitine) | CoA + pentadecanoylcarnitine <-> L-carnitine + pentadecanoyl-CoA | mitochondria | 2.3.1.7 | CG5265 or CRAT or CPT2 | -
MAR02629: solute carrier (L-carnitine) | L-carnitine [cytosol] + L-palmitoylcarnitine [mitochondria] <-> L-carnitine [mitochondria] + L-palmitoylcarnitine [cytosol] | several | - | Balat or CG42269 or CG4630 or CG7084 or CG7458 or CarT or SLC22A or colt or CG6126 | 14598172, 18406340, 6361812, 8132483, 1735445, 1988962, 2351134, 2355017, 7892212, 9399886, 10215651, 15107849, 16729965
MAR02630: palmitoyl-CoA:L-carnitine O-palmitoyltransferase | CoA + L-palmitoylcarnitine <-> L-carnitine + palmitoyl-CoA | mitochondria | 2.3.1.7 | CG5265 or CRAT or CPT2 | 1735445, 1988962, 2355017, 6361812, 7892212, 7711730
MAR02634: solute carrier (hexadecenoylcarnitine(9)) | hexadecenoylcarnitine(9) [mitochondria] + L-carnitine [cytosol] <-> hexadecenoylcarnitine(9) [cytosol] + L-carnitine [mitochondria] | several | - | Balat or CG42269 or CG4630 or CG7084 or CG7458 or CarT or SLC22A or colt or CG6126 | -
MAR02635: carnitine O-acetyltransferase (7-hexadecenoyl-CoA) | 7-hexadecenoyl-CoA + L-carnitine <-> CoA + hexadecenoylcarnitine(9) | mitochondria | 2.3.1.7 | CG5265 or CRAT or CPT2 | -
MAR02638: solute carrier (L-carnitine) | L-carnitine [cytosol] + palmitoleoyl-carnitine [mitochondria] <-> L-carnitine [mitochondria] + palmitoleoyl-carnitine [cytosol] | several | - | Balat or CG42269 or CG4630 or CG7084 or CG7458 or CarT or SLC22A or colt or CG6126 | 14598172, 18406340, 6361812, 8132483, 1735445, 1988962, 2351134, 2355017, 7892212
MAR02640: palmitoyl-CoA:L-carnitine O-palmitoyltransferase | CoA + palmitoleoyl-carnitine <-> L-carnitine + palmitoleoyl-CoA | mitochondria | 2.3.1.7 | CG5265 or CRAT or CPT2 | 1735445, 1988962, 2355017, 6361812, 7892212
MAR02644: solute carrier (heptadecanoylcarnitine) | heptadecanoylcarnitine [mitochondria] + L-carnitine [cytosol] <-> heptadecanoylcarnitine [cytosol] + L-carnitine [mitochondria] | several | - | colt or CG6126 | -
MAR02646: carnitine O-acetyltransferase (heptadecanoylcarnitine) | CoA + heptadecanoylcarnitine <-> heptadecanoyl-CoA + L-carnitine | mitochondria | 2.3.1.7 | CG5265 or CRAT or CPT2 | -
MAR02649: solute carrier (heptadecenoylcarnitine(7)) | heptadecenoylcarnitine(7) [mitochondria] + L-carnitine [cytosol] <-> heptadecenoylcarnitine(7) [cytosol] + L-carnitine [mitochondria] | several | - | Balat or CG42269 or CG4630 or CG7084 or CG7458 or CarT or SLC22A or colt or CG6126 | -
MAR02650: carnitine O-acetyltransferase ((10Z)-heptadecenoyl-CoA) | (10Z)-heptadecenoyl-CoA + L-carnitine <-> CoA + heptadecenoylcarnitine(7) | mitochondria | 2.3.1.7 | CG5265 or CRAT or CPT2 | -
MAR02652: solute carrier (heptadecenoylcarnitine(8)) | heptadecenoylcarnitine(8) [mitochondria] + L-carnitine [cytosol] <-> heptadecenoylcarnitine(8) [cytosol] + L-carnitine [mitochondria] | several | - | Balat or CG42269 or CG4630 or CG7084 or CG7458 or CarT or SLC22A or colt or CG6126 | -
MAR02653: carnitine O-acetyltransferase (9-heptadecenoyl-CoA) | 9-heptadecenoyl-CoA + L-carnitine <-> CoA + heptadecenoylcarnitine(8) | mitochondria | 2.3.1.7 | CG5265 or CRAT or CPT2 | -
MAR02655: solute carrier (L-carnitine) | L-carnitine [cytosol] + stearoylcarnitine [mitochondria] <-> L-carnitine [mitochondria] + stearoylcarnitine [cytosol] | several | - | colt or CG6126 | 10215651, 15107849, 16729965
MAR02656: carnitine O-acetyltransferase (stearoylcarnitine) | CoA + stearoylcarnitine <-> L-carnitine + stearoyl-CoA | mitochondria | 2.3.1.7 | CG5265 or CRAT or CPT2 | -
MAR02658: solute carrier (L-carnitine) | L-carnitine [cytosol] + octadecenoylcarnitine(5) [mitochondria] <-> L-carnitine [mitochondria] + octadecenoylcarnitine(5) [cytosol] | several | - | Balat or CG42269 or CG4630 or CG7084 or CG7458 or CarT or SLC22A or colt or CG6126 | -
MAR02659: carnitine O-acetyltransferase ((13Z)-octadecenoyl-CoA) | (13Z)-octadecenoyl-CoA + L-carnitine <-> CoA + octadecenoylcarnitine(5) | mitochondria | 2.3.1.7 | CG5265 or CRAT or CPT2 | -
MAR02661: solute carrier (L-carnitine) | L-carnitine [cytosol] + (11Z)-octadecenoylcarnitine [mitochondria] <-> L-carnitine [mitochondria] + (11Z)-octadecenoylcarnitine [cytosol] | several | - | Balat or CG42269 or CG4630 or CG7084 or CG7458 or CarT or SLC22A or colt or CG6126 | -
MAR02662: carnitine O-acetyltransferase (octadecenoylcarnitine(7)) | CoA + (11Z)-octadecenoylcarnitine <-> cis-vaccenoyl-CoA + L-carnitine | mitochondria | 2.3.1.7 | CG5265 or CRAT or CPT2 | -
MAR02664: solute carrier (L-carnitine) | L-carnitine [cytosol] + L-oleoylcarnitine [mitochondria] <-> L-carnitine [mitochondria] + L-oleoylcarnitine [cytosol] | several | - | Balat or CG42269 or CG4630 or CG7084 or CG7458 or CarT or SLC22A or colt or CG6126 | 14598172, 18406340, 6361812, 8132483, 1735445, 1988962, 2351134, 2355017, 7892212
MAR02665: carnitine O-acetyltransferase (L-oleoylcarnitine) | CoA + L-oleoylcarnitine <-> L-carnitine + oleoyl-CoA | mitochondria | 2.3.1.7 | CG5265 or CRAT or CPT2 | 1735445, 1988962, 2355017, 6361812, 7892212
MAR02667: solute carrier ((9E)-octadecenoylcarnitine) | (9E)-octadecenoylcarnitine [cytosol] + L-carnitine [mitochondria] <-> (9E)-octadecenoylcarnitine [mitochondria] + L-carnitine [cytosol] | several | - | Balat or CG42269 or CG4630 or CG7084 or CG7458 or CarT or SLC22A or colt or CG6126 | -
MAR02668: carnitine O-acetyltransferase ((9E)-octadecenoyl-CoA) | (9E)-octadecenoyl-CoA + L-carnitine <-> (9E)-octadecenoylcarnitine + CoA | mitochondria | 2.3.1.7 | CG5265 or CRAT or CPT2 | -
MAR02670: solute carrier (L-carnitine) | L-carnitine [cytosol] + (7Z)-octadecenoylcarnitine [mitochondria] <-> L-carnitine [mitochondria] + (7Z)-octadecenoylcarnitine [cytosol] | several | - | Balat or CG42269 or CG4630 or CG7084 or CG7458 or CarT or SLC22A or colt or CG6126 | -
MAR02671: carnitine O-acetyltransferase ((7Z)-octadecenoyl-CoA) | (7Z)-octadecenoyl-CoA + L-carnitine <-> CoA + (7Z)-octadecenoylcarnitine | mitochondria | 2.3.1.7 | CG5265 or CRAT or CPT2 | -
MAR02673: solute carrier ((6Z,9Z)-octadecadienoylcarnitine) | (6Z,9Z)-octadecadienoylcarnitine [cytosol] + L-carnitine [mitochondria] <-> (6Z,9Z)-octadecadienoylcarnitine [mitochondria] + L-carnitine [cytosol] | several | - | Balat or CG42269 or CG4630 or CG7084 or CG7458 or CarT or SLC22A or colt or CG6126 | -
MAR02674: carnitine O-acetyltransferase ((6Z,9Z)-octadecadienoyl-CoA) | (6Z,9Z)-octadecadienoyl-CoA + L-carnitine <-> (6Z,9Z)-octadecadienoylcarnitine + CoA | mitochondria | 2.3.1.7 | CG5265 or CRAT or CPT2 | -
MAR02676: solute carrier (L-carnitine) | L-carnitine [cytosol] + nonadecanoylcarnitine [mitochondria] <-> L-carnitine [mitochondria] + nonadecanoylcarnitine [cytosol] | several | - | colt or CG6126 | -
MAR02677: carnitine O-acetyltransferase (nonadecanoylcarnitine) | CoA + nonadecanoylcarnitine <-> L-carnitine + nonadecanoyl-CoA | mitochondria | 2.3.1.7 | CG5265 or CRAT or CPT2 | -
MAR02679: solute carrier (eicosanoylcarnitine) | eicosanoylcarnitine [mitochondria] + L-carnitine [cytosol] <-> eicosanoylcarnitine [cytosol] + L-carnitine [mitochondria] | several | - | Balat or CG42269 or CG4630 or CG7084 or CG7458 or CarT or SLC22A or colt or CG6126 | -
MAR02680: carnitine O-acetyltransferase (eicosanoylcarnitine) | CoA + eicosanoylcarnitine <-> eicosanoyl-CoA + L-carnitine | mitochondria | 2.3.1.7 | CG5265 or CRAT or CPT2 | -
MAR02682: solute carrier (eicosenoylcarnitine(7)) | eicosenoylcarnitine(7) [mitochondria] + L-carnitine [cytosol] <-> eicosenoylcarnitine(7) [cytosol] + L-carnitine [mitochondria] | several | - | Balat or CG42269 or CG4630 or CG7084 or CG7458 or CarT or SLC22A or colt or CG6126 | -
MAR02683: carnitine O-acetyltransferase ((13Z)-eicosenoyl-CoA) | (13Z)-eicosenoyl-CoA + L-carnitine <-> CoA + eicosenoylcarnitine(7) | mitochondria | 2.3.1.7 | CG5265 or CRAT or CPT2 | -
MAR02685: solute carrier (eicosenoylcarnitine(9)) | eicosenoylcarnitine(9) [mitochondria] + L-carnitine [cytosol] <-> eicosenoylcarnitine(9) [cytosol] + L-carnitine [mitochondria] | several | - | Balat or CG42269 or CG4630 or CG7084 or CG7458 or CarT or SLC22A or colt or CG6126 | -
MAR02686: carnitine O-acetyltransferase ((11Z)-eicosenoyl-CoA) | (11Z)-eicosenoyl-CoA + L-carnitine <-> CoA + eicosenoylcarnitine(9) | mitochondria | 2.3.1.7 | CG5265 or CRAT or CPT2 | -
MAR02688: solute carrier (eicosenoylcarnitine(11)) | eicosenoylcarnitine(11) [mitochondria] + L-carnitine [cytosol] <-> eicosenoylcarnitine(11) [cytosol] + L-carnitine [mitochondria] | several | - | Balat or CG42269 or CG4630 or CG7084 or CG7458 or CarT or SLC22A or colt or CG6126 | -
MAR02689: carnitine O-acetyltransferase (9-eicosenoyl-CoA) | 9-eicosenoyl-CoA + L-carnitine <-> CoA + eicosenoylcarnitine(11) | mitochondria | 2.3.1.7 | CG5265 or CRAT or CPT2 | -
MAR02691: solute carrier ((8Z,11Z)-eicosadienoylcarnitine) | (8Z,11Z)-eicosadienoylcarnitine [cytosol] + L-carnitine [mitochondria] <-> (8Z,11Z)-eicosadienoylcarnitine [mitochondria] + L-carnitine [cytosol] | several | - | Balat or CG42269 or CG4630 or CG7084 or CG7458 or CarT or SLC22A or colt or CG6126 | -
MAR02692: carnitine O-acetyltransferase ((8Z,11Z)-eicosadienoyl-CoA) | (8Z,11Z)-eicosadienoyl-CoA + L-carnitine <-> (8Z,11Z)-eicosadienoylcarnitine + CoA | mitochondria | 2.3.1.7 | CG5265 or CRAT or CPT2 | -
MAR02695: solute carrier ((5Z,8Z,11Z)-eicosatrienoylcarnitine) | (5Z,8Z,11Z)-eicosatrienoylcarnitine [cytosol] + L-carnitine [mitochondria] <-> (5Z,8Z,11Z)-eicosatrienoylcarnitine [mitochondria] + L-carnitine [cytosol] | several | - | Balat or CG42269 or CG4630 or CG7084 or CG7458 or CarT or SLC22A or colt or CG6126 | -
MAR02697: carnitine O-acetyltransferase ((5Z,8Z,11Z)-eicosatrienoyl-CoA) | (5Z,8Z,11Z)-eicosatrienoyl-CoA + L-carnitine <-> (5Z,8Z,11Z)-eicosatrienoylcarnitine + CoA | mitochondria | 2.3.1.7 | CG5265 or CRAT or CPT2 | -
MAR02700: solute carrier (heneicosanoylcarnitine) | heneicosanoylcarnitine [mitochondria] + L-carnitine [cytosol] <-> heneicosanoylcarnitine [cytosol] + L-carnitine [mitochondria] | several | - | Balat or CG42269 or CG4630 or CG7084 or CG7458 or CarT or SLC22A or colt or CG6126 | -
MAR02701: carnitine O-acetyltransferase (heneicosanoylcarnitine) | CoA + heneicosanoylcarnitine <-> heneicosanoyl-CoA + L-carnitine | mitochondria | 2.3.1.7 | CG5265 or CRAT or CPT2 | -
MAR02703: solute carrier (docosanoylcarnitine) | docosanoylcarnitine [mitochondria] + L-carnitine [cytosol] <-> docosanoylcarnitine [cytosol] + L-carnitine [mitochondria] | several | - | Balat or CG42269 or CG4630 or CG7084 or CG7458 or CarT or SLC22A or colt or CG6126 | -
MAR02704: carnitine O-acetyltransferase (docosanoylcarnitine) | CoA + docosanoylcarnitine <-> docosanoyl-CoA + L-carnitine | mitochondria | 2.3.1.7 | CG5265 or CRAT or CPT2 | -
MAR02706: solute carrier (docosenoylcarnitine) | docosenoylcarnitine [mitochondria] + L-carnitine [cytosol] <-> docosenoylcarnitine [cytosol] + L-carnitine [mitochondria] | several | - | Balat or CG42269 or CG4630 or CG7084 or CG7458 or CarT or SLC22A or colt or CG6126 | -
MAR02707: carnitine O-acetyltransferase ((13Z)-docosenoyl-CoA) | (13Z)-docosenoyl-CoA + L-carnitine <-> CoA + docosenoylcarnitine | mitochondria | 2.3.1.7 | CG5265 or CRAT or CPT2 | -
MAR02709: solute carrier (docosenoylcarnitine(11)) | docosenoylcarnitine(11) [mitochondria] + L-carnitine [cytosol] <-> docosenoylcarnitine(11) [cytosol] + L-carnitine [mitochondria] | several | - | Balat or CG42269 or CG4630 or CG7084 or CG7458 or CarT or SLC22A or colt or CG6126 | -
MAR02710: carnitine O-acetyltransferase ((11Z)-docosenoyl-CoA) | (11Z)-docosenoyl-CoA + L-carnitine <-> CoA + docosenoylcarnitine(11) | mitochondria | 2.3.1.7 | CG5265 or CRAT or CPT2 | -
MAR02712: solute carrier (L-carnitine) | L-carnitine [cytosol] + octadecatrienoylcarnitine [mitochondria] <-> L-carnitine [mitochondria] + octadecatrienoylcarnitine [cytosol] | several | - | Balat or CG42269 or CG4630 or CG7084 or CG7458 or CarT or SLC22A or colt or CG6126 | -
MAR02713: carnitine O-acetyltransferase (octadecatrienoylcarnitine) | CoA + octadecatrienoylcarnitine <-> L-carnitine + linolenoyl-CoA | mitochondria | 2.3.1.7 | CG5265 or CRAT or CPT2 | -
MAR02715: solute carrier ((6Z,9Z,12Z,15Z)-octadecatetraenoylcarnitine) | (6Z,9Z,12Z,15Z)-octadecatetraenoylcarnitine [cytosol] + L-carnitine [mitochondria] <-> (6Z,9Z,12Z,15Z)-octadecatetraenoylcarnitine [mitochondria] + L-carnitine [cytosol] | several | - | CG10486 or CG14855 or CG14856 or CG14857 or CG17751 or CG17752 or CG5592 or CG6231 or CG7333 or CG8925 or Balat or CG42269 or CG4630 or CG7084 or CG7458 or CarT or SLC22A or colt or CG6126 | -
MAR02716: carnitine O-acetyltransferase ((6Z,9Z,12Z,15Z)-octadecatetraenoyl-CoA) | (6Z,9Z,12Z,15Z)-octadecatetraenoyl-CoA + L-carnitine <-> (6Z,9Z,12Z,15Z)-octadecatetraenoylcarnitine + CoA | mitochondria | 2.3.1.7 | CG5265 or CRAT or CPT2 | -
MAR02718: solute carrier ((8Z,11Z,14Z,17Z)-eicosatetraenoylcarnitine) | (8Z,11Z,14Z,17Z)-eicosatetraenoylcarnitine [cytosol] + L-carnitine [mitochondria] <-> (8Z,11Z,14Z,17Z)-eicosatetraenoylcarnitine [mitochondria] + L-carnitine [cytosol] | several | - | Balat or CG42269 or CG4630 or CG7084 or CG7458 or CarT or SLC22A or colt or CG6126 | -
MAR02719: carnitine O-acetyltransferase ((8Z,11Z,14Z,17Z)-eicosatetraenoyl-CoA) | (8Z,11Z,14Z,17Z)-eicosatetraenoyl-CoA + L-carnitine <-> (8Z,11Z,14Z,17Z)-eicosatetraenoylcarnitine + CoA | mitochondria | 2.3.1.7 | CG5265 or CRAT or CPT2 | -
MAR02722: solute carrier ((5Z,8Z,11Z,14Z,17Z)-eicosapentaenoylcarnitine) | (5Z,8Z,11Z,14Z,17Z)-eicosapentaenoylcarnitine [cytosol] + L-carnitine [mitochondria] <-> (5Z,8Z,11Z,14Z,17Z)-eicosapentaenoylcarnitine [mitochondria] + L-carnitine [cytosol] | several | - | Balat or CG42269 or CG4630 or CG7084 or CG7458 or CarT or SLC22A or colt or CG6126 | -
MAR02724: carnitine O-acetyltransferase ((5Z,8Z,11Z,14Z,17Z)-eicosapentaenoyl-CoA) | (5Z,8Z,11Z,14Z,17Z)-eicosapentaenoyl-CoA + L-carnitine <-> (5Z,8Z,11Z,14Z,17Z)-eicosapentaenoylcarnitine + CoA | mitochondria | 2.3.1.7 | CG5265 or CRAT or CPT2 | -
MAR02727: solute carrier ((7Z,10Z,13Z,16Z,19Z)-docosapentaenoylcarnitine) | (7Z,10Z,13Z,16Z,19Z)-docosapentaenoylcarnitine [cytosol] + L-carnitine [mitochondria] <-> (7Z,10Z,13Z,16Z,19Z)-docosapentaenoylcarnitine [mitochondria] + L-carnitine [cytosol] | several | - | Balat or CG42269 or CG4630 or CG7084 or CG7458 or CarT or SLC22A or colt or CG6126 | -
MAR02729: carnitine O-acetyltransferase ((7Z,10Z,13Z,16Z,19Z)-docosapentaenoyl-CoA) | (7Z,10Z,13Z,16Z,19Z)-docosapentaenoyl-CoA + L-carnitine <-> (7Z,10Z,13Z,16Z,19Z)-docosapentaenoylcarnitine + CoA | mitochondria | 2.3.1.7 | CG5265 or CRAT or CPT2 | -
MAR02731: solute carrier (docosahexaenoylcarnitine) | docosahexaenoylcarnitine [mitochondria] + L-carnitine [cytosol] <-> docosahexaenoylcarnitine [cytosol] + L-carnitine [mitochondria] | several | - | Balat or CG42269 or CG4630 or CG7084 or CG7458 or CarT or SLC22A or colt or CG6126 | -
MAR02732: carnitine O-acetyltransferase ((4Z,7Z,10Z,13Z,16Z,19Z)-docosahexaenoyl-CoA) | (4Z,7Z,10Z,13Z,16Z,19Z)-docosahexaenoyl-CoA + L-carnitine <-> CoA + docosahexaenoylcarnitine | mitochondria | 2.3.1.7 | CG5265 or CRAT or CPT2 | -
MAR02734: solute carrier ((11Z,14Z,17Z)-eicosatrienoylcarnitine) | (11Z,14Z,17Z)-eicosatrienoylcarnitine [cytosol] + L-carnitine [mitochondria] <-> (11Z,14Z,17Z)-eicosatrienoylcarnitine [mitochondria] + L-carnitine [cytosol] | several | - | colt or CG6126 | 10215651, 15107849, 16729965
MAR02735: carnitine O-acetyltransferase ((11Z,14Z,17Z)-eicosatrienoyl-CoA) | (11Z,14Z,17Z)-eicosatrienoyl-CoA + L-carnitine <-> (11Z,14Z,17Z)-eicosatrienoylcarnitine + CoA | mitochondria | 2.3.1.7 | CG5265 or CRAT or CPT2 | -
MAR02737: solute carrier (13,16,19-docosatrienoylcarnitine) | 13,16,19-docosatrienoylcarnitine [cytosol] + L-carnitine [mitochondria] <-> 13,16,19-docosatrienoylcarnitine [mitochondria] + L-carnitine [cytosol] | several | - | Balat or CG42269 or CG4630 or CG7084 or CG7458 or CarT or SLC22A or colt or CG6126 | -
MAR02738: carnitine O-acetyltransferase (13,16,19-docosatrienoyl-CoA) | 13,16,19-docosatrienoyl-CoA + L-carnitine <-> 13,16,19-docosatrienoylcarnitine + CoA | mitochondria | 2.3.1.7 | CG5265 or CRAT or CPT2 | -
MAR02740: solute carrier (10,13,16,19-docosatetraenoylcarnitine) | 10,13,16,19-docosatetraenoylcarnitine [cytosol] + L-carnitine [mitochondria] <-> 10,13,16,19-docosatetraenoylcarnitine [mitochondria] + L-carnitine [cytosol] | several | - | Balat or CG42269 or CG4630 or CG7084 or CG7458 or CarT or SLC22A or colt or CG6126 | -
MAR02741: carnitine O-acetyltransferase (10,13,16,19-docosatetraenoyl-CoA) | 10,13,16,19-docosatetraenoyl-CoA + L-carnitine <-> 10,13,16,19-docosatetraenoylcarnitine + CoA | mitochondria | 2.3.1.7 | CG5265 or CRAT or CPT2 | -
MAR02744: solute carrier (L-carnitine) | L-carnitine [cytosol] + linoleic-carnitine [mitochondria] <-> L-carnitine [mitochondria] + linoleic-carnitine [cytosol] | several | - | CG10486 or CG14855 or CG14856 or CG14857 or CG17751 or CG17752 or CG5592 or CG6231 or CG7333 or CG8925 or Balat or CG42269 or CG4630 or CG7084 or CG7458 or CarT or SLC22A or colt or CG6126 | -
MAR02748: solute carrier (gamma-linolenoylcarnitine) | gamma-linolenoylcarnitine [mitochondria] + L-carnitine [cytosol] <-> gamma-linolenoylcarnitine [cytosol] + L-carnitine [mitochondria] | several | - | colt or CG6126 | -
MAR02750: carnitine O-acetyltransferase (gamma-linolenoylcarnitine) | CoA + gamma-linolenoylcarnitine <-> gamma-linolenoyl-CoA + L-carnitine | mitochondria | 2.3.1.7 | CG5265 or CRAT or CPT2 | -
MAR02753: solute carrier (eicosatrienoylcarnitine) | eicosatrienoylcarnitine [mitochondria] + L-carnitine [cytosol] <-> eicosatrienoylcarnitine [cytosol] + L-carnitine [mitochondria] | several | - | Balat or CG42269 or CG4630 or CG7084 or CG7458 or CarT or SLC22A or colt or CG6126 | -
MAR02754: carnitine O-acetyltransferase (eicosatrienoylcarnitine) | CoA + eicosatrienoylcarnitine <-> dihomo-gamma-linolenoyl-CoA + L-carnitine | mitochondria | 2.3.1.7 | CG5265 or CRAT or CPT2 | -
MAR02757: solute carrier (arachidonyl-carnitine) | arachidonyl-carnitine [mitochondria] + L-carnitine [cytosol] <-> arachidonyl-carnitine [cytosol] + L-carnitine [mitochondria] | several | - | Balat or CG42269 or CG4630 or CG7084 or CG7458 or CarT or SLC22A or colt or CG6126 | -
MAR02758: palmitoyl-CoA:L-carnitine O-palmitoyltransferase | arachidonyl-carnitine + CoA <-> arachidonoyl-CoA + L-carnitine | mitochondria | 2.3.1.7 | CG5265 or CRAT or CPT2 | -
MAR02760: solute carrier (L-carnitine) | L-carnitine [cytosol] + docosatetraenoylcarnitine [mitochondria] <-> L-carnitine [mitochondria] + docosatetraenoylcarnitine [cytosol] | several | - | colt or CG6126 | -
MAR02761: carnitine O-acetyltransferase ((7Z,10Z,13Z,16Z)-docosatetraenoyl-CoA) | (7Z,10Z,13Z,16Z)-docosatetraenoyl-CoA + L-carnitine <-> CoA + docosatetraenoylcarnitine | mitochondria | 2.3.1.7 | CG5265 or CRAT or CPT2 | -
MAR02764: solute carrier ((4Z,7Z,10Z,13Z,16Z)-docosapentaenoylcarnitine) | (4Z,7Z,10Z,13Z,16Z)-docosapentaenoylcarnitine [cytosol] + L-carnitine [mitochondria] <-> (4Z,7Z,10Z,13Z,16Z)-docosapentaenoylcarnitine [mitochondria] + L-carnitine [cytosol] | several | - | Balat or CG42269 or CG4630 or CG7084 or CG7458 or CarT or SLC22A or colt or CG6126 | -
MAR02766: carnitine O-acetyltransferase ((4Z,7Z,10Z,13Z,16Z)-docosapentaenoyl-CoA) | (4Z,7Z,10Z,13Z,16Z)-docosapentaenoyl-CoA + L-carnitine <-> (4Z,7Z,10Z,13Z,16Z)-docosapentaenoylcarnitine + CoA | mitochondria | 2.3.1.7 | CG5265 or CRAT or CPT2 | -
MAR02769: solute carrier (eicosadienoylcarnitine) | eicosadienoylcarnitine [mitochondria] + L-carnitine [cytosol] <-> eicosadienoylcarnitine [cytosol] + L-carnitine [mitochondria] | several | - | Balat or CG42269 or CG4630 or CG7084 or CG7458 or CarT or SLC22A or colt or CG6126 | -
MAR02770: carnitine O-acetyltransferase ((11Z,14Z)-eicosadienoyl-CoA) | (11Z,14Z)-eicosadienoyl-CoA + L-carnitine <-> CoA + eicosadienoylcarnitine | mitochondria | 2.3.1.7 | CG5265 or CRAT or CPT2 | -
MAR02772: solute carrier ((13Z,16Z)-docosadienoylcarnitine) | (13Z,16Z)-docosadienoylcarnitine [cytosol] + L-carnitine [mitochondria] <-> (13Z,16Z)-docosadienoylcarnitine [mitochondria] + L-carnitine [cytosol] | several | - | CG10486 or CG14855 or CG14856 or CG14857 or CG17751 or CG17752 or CG5592 or CG6231 or CG7333 or CG8925 or Balat or CG42269 or CG4630 or CG7084 or CG7458 or CarT or SLC22A or colt or CG6126 | -
MAR02773: carnitine O-acetyltransferase ((13Z,16Z)-docosadienoyl-CoA) | (13Z,16Z)-docosadienoyl-CoA + L-carnitine <-> (13Z,16Z)-docosadienoylcarnitine + CoA + H+ | mitochondria | 2.3.1.7 | CG5265 or CRAT or CPT2 | -
MAR02775: solute carrier (10,13,16-docosatrienoylcarnitine) | 10,13,16-docosatrienoylcarnitine [cytosol] + L-carnitine [mitochondria] <-> 10,13,16-docosatrienoylcarnitine [mitochondria] + L-carnitine [cytosol] | several | - | CG10486 or CG14855 or CG14856 or CG14857 or CG17751 or CG17752 or CG5592 or CG6231 or CG7333 or CG8925 or Balat or CG42269 or CG4630 or CG7084 or CG7458 or CarT or SLC22A or colt or CG6126 | -
MAR02776: carnitine O-acetyltransferase (10,13,16-docosatrienoyl-CoA) | 10,13,16-docosatrienoyl-CoA + L-carnitine <-> 10,13,16-docosatrienoylcarnitine + CoA | mitochondria | 2.3.1.7 | CG5265 or CRAT or CPT2 | -
MAR03520: 4,8-dimethylnonanoylcarnitine to 4,8-dimethylnonanoylcarnitine conversion | 4,8-dimethylnonanoylcarnitine [cytosol] + L-carnitine [mitochondria] <-> 4,8-dimethylnonanoylcarnitine [mitochondria] + L-carnitine [cytosol] | several | - | - | -
MAR03519: 4(R),8-dimethyl-nonanoyl-CoA to 4,8-dimethylnonanoylcarnitine conversion | 4(R),8-dimethyl-nonanoyl-CoA + L-carnitine <-> 4,8-dimethylnonanoylcarnitine + CoA | mitochondria | - | - | -
MAR08418: 2,6-dimethylheptanoyl-carnitine to 2,6-dimethylheptanoyl-carnitine conversion | 2,6-dimethylheptanoyl-carnitine [cytosol] + L-carnitine [mitochondria] <-> 2,6-dimethylheptanoyl-carnitine [mitochondria] + L-carnitine [cytosol] | several | - | - | -
MAR08417: 2(S),6-dimethyl-heptanoyl-CoA to 2,6-dimethylheptanoyl-carnitine conversion | 2(S),6-dimethyl-heptanoyl-CoA + L-carnitine <-> 2,6-dimethylheptanoyl-carnitine + CoA | mitochondria | - | - | -
MAR02745: carnitine O-acetyltransferase (linoleic-carnitine) | CoA + linoleic-carnitine -> L-carnitine + linoleoyl-CoA | mitochondria | 2.3.1.7 | CG5265 or CRAT or CPT2 | -

Genes: colt, CG5265, CRAT, CPT2, CROT, Balat, CG42269, CG4630, CG7084, CG7458, CarT, SLC22A, CG6126, CG10486, CG14855, CG14856, CG14857, CG17751, CG17752, CG5592, CG6231, CG7333, CG8925